# Predicted complex LLGL1-PARD3-PARD6A-PARD6B and others
Organism: Homo sapiens
Complex Portal accession: CPX-18654

Components:
1. ZNF3 (Zinc finger protein 3, UniProt P17036)
2. PRKCI (Protein kinase C iota type, UniProt P41743)
3. PRKCZ (Protein kinase C zeta type, UniProt Q05513)
4. LLGL1 (Lethal(2) giant larvae protein homolog 1, UniProt Q15334)
5. PARD3 (Partitioning defective 3 homolog, UniProt Q8TEW0)
6. PARD6G (Partitioning defective 6 homolog gamma, UniProt Q9BYG4)
7. PARD6B (Partitioning defective 6 homolog beta, UniProt Q9BYG5)
8. PARD6A (Partitioning defective 6 homolog alpha, UniProt Q9NPB6)

hu.MAP: huMAP3_05806.1
Evidence: machine learning method evidence used in automatic assertion (ECO:0008004)